Organism: Amycolatopsis alba DSM 44262. Proteins placed by automatic annotation (unreviewed entries).

Sub-pathway: L-cysteine from L-homocysteine and L-serine
Step 1 of 2: cystathionine beta-synthase (EC 4.2.1.22). Genes: CFP75_06705 (A0A229S4F1)
  L-homocysteine + L-serine = L,L-cystathionine + H2O [RHEA:10112]

Pathway: L-cysteine biosynthesis (amino-acid biosynthesis) in Amycolatopsis alba DSM 44262.
